Organism: Triticum turgidum
Source: MapMan bin assignment (PLAZA 5.0)

Genes assigned to this bin (3):
- TRITD2Av1G044870
- TRITD2Av1G044880
- TRITD2Bv1G059110

MapMan bin: Protein biosynthesis > ribosome biogenesis > rRNA biosynthesis > post-transcriptional rRNA modification > pseudouridylation > H/ACA small nucleolar ribonucleoprotein (snoRNP) rRNA pseudouridylation complex > pseudouridine synthase component Nap57/CBF5
Identifier: 17.1.1.2.2.1.1
Parent bin: Protein biosynthesis > ribosome biogenesis > rRNA biosynthesis > post-transcriptional rRNA modification > pseudouridylation > H/ACA small nucleolar ribonucleoprotein (snoRNP) rRNA pseudouridylation complex
